Organism: Marinagarivorans cellulosilyticus GE09, genome GCF_021655555.1 (Gammaproteobacteria); 5 of 7 orthologous groups of one pathway present.

- NrdD, Anaerobic ribonucleoside-triphosphate reductase (COG1328; EC 1.1.98.6): MARGE09_RS07090 (WP_236986642.1, 963 aa)
  a ribonucleoside 5'-triphosphate + formate + H(+) = a 2'-deoxyribonucleoside 5'-triphosphate + CO2 + H2O
- Dcd, dCTP deaminase (COG0717; EC 3.5.4.13): MARGE09_RS11400 (WP_236982016.1, 189 aa)
  dCTP + H2O + H(+) = dUTP + NH4(+)
- Dut2, Dimeric dUTPase (COG4508; EC 3.6.1.23): MARGE09_RS16510 (WP_236983764.1, 205 aa)
  dUTP + H2O = dUMP + diphosphate + H(+)
- ThyA, Thymidylate synthase (COG0207; EC 2.1.1.45): MARGE09_RS20415 (WP_236984982.1, 277 aa)
  dUMP + (6R)-5,10-methylene-5,6,7,8-tetrahydrofolate = 7,8-dihydrofolate + dTMP
- Tmk, Thymidylate kinase (COG0125; EC 2.7.4.9): MARGE09_RS04950 (WP_236986242.1, 208 aa)
  dTMP + ATP = dTDP + ADP
Not found in this genome: Dut (COG0756), ThyX (COG1351)

Pathway or system: Thymidylate biosynthesis.
